Organism: Fragaria vesca
Source: MapMan bin assignment (PLAZA 5.0)

Genes assigned to this bin (1):
- FvH4_3g28850

MapMan bin: Photosynthesis > calvin cycle > ribulose-1,5-bisphosphat carboxylase/oxygenase (RuBisCo) activity > RuBisCo assembly > assembly factor (RbcX)
Identifier: 1.2.1.2.4
Parent bin: Photosynthesis > calvin cycle > ribulose-1,5-bisphosphat carboxylase/oxygenase (RuBisCo) activity > RuBisCo assembly
